EMBL GEMs Xanthomonas maliensis M97: Lysine metabolism
Organism: Xanthomonas maliensis M97
16 reactions and 9 genes.
The model file names no subsystems; reactions are grouped by the subsystem or pathway that their identifiers have in BiGG, VMH, KEGG or MetaCyc, so a group may be only a fragment of its pathway.

reaction | equation | compartment | EC | gene rule | PMID
Lysine oxygenase | L-Lysine + O2 => CO2 + H+ + H2O + 5-Aminopentanamide | cytosol | 1.13.12.2 | - | -
APENTAMAH | H2O + 5-Aminopentanamide => 5-Aminopentanoate + Ammonia | cytosol | 3.5.1.30 | WP_022972012.1 | -
5-aminopentanoate:2-oxoglutarate aminotransferase | 2-Oxoglutarate + 5-Aminopentanoate <=> L-Glutamate + 5-Oxopentanoate | cytosol | 2.6.1.48 | - | -
2 aminoadipate transaminase | L-Glutamate + 2 Oxoadipate <=> 2-Oxoglutarate + L 2 Aminoadipate | cytosol | 2.6.1.39 | - | -
Glutarate-semialdehyde:NAD+ oxidoreductase | H2O + NAD+ + 5-Oxopentanoate => 2 H+ + NADH + Glutarate | cytosol | 1.2.1.20 | WP_022973385.1 or WP_022974701.1 or WP_031339850.1 | -
Glutaryl-CoA synthetase | ATP + CoA + Glutarate => ADP + Phosphate + Glutaryl-CoA | cytosol | 6.2.1.6 | WP_022972252.1 | -
Glutaryl-CoA dehydrogenase (citosol) | FAD + H+ + Glutaryl-CoA => Crotonoyl-CoA + CO2 + FADH2 | cytosol | 1.3.99.7 | WP_022973484.1 | -
Lysine racemase | L-Lysine <=> D-Lysine | cytosol | 5.1.1.9 | - | -
D Lysinepyruvate aminotransferase | Pyruvate + D-Lysine <=> D-Alanine + 6-Amino-2-oxohexanoate | cytosol | - | - | -
PPD2CSPp spontaneous cyclization reaction | 6-Amino-2-oxohexanoate <=> H2O + Delta1-Piperideine-2-carboxylate | cytosol | - | - | -
L PipecolateNADP 2 oxidoreductase | H+ + NADPH + Delta1-Piperideine-2-carboxylate => NADP+ + L-Pipecolate | cytosol | 1.5.1.21 | - | -
L Pipecolateoxygen 1 6 oxidoreductase | O2 + L-Pipecolate => H+ + Hydrogen peroxide + 2,3,4,5-Tetrahydropyridine-2-carboxylate | cytosol | 1.5.3.7 | - | -
AAPSAS | H+ + H2O + 2,3,4,5-Tetrahydropyridine-2-carboxylate <=> L 2 Aminoadipate 6 semialdehyde | cytosol | 1.2.1.31, 1.4.1.18 | - | -
L-aminoadipate-semialdehyde dehydrogenase (NADH) | H2O + NAD+ + L 2 Aminoadipate 6 semialdehyde => 2 H+ + NADH + L 2 Aminoadipate | cytosol | 1.2.1.31 | WP_022971913.1 | -
2 Oxoadipatelipoamde 2 oxidoreductase decarboxylating and acceptor succinylating | H+ + 2 Oxoadipate + Lipoamide => CO2 + S-Glutaryldihydrolipoamide | cytosol | 1.2.4.2 | WP_022973763.1 | -
Glutaryl CoAdihydrolipoamide S succinyltransferase | CoA + S-Glutaryldihydrolipoamide => Dihydrolipoamide + Glutaryl-CoA | cytosol | 2.3.1.61 | WP_022973764.1 | -